Organism: Quercus lobata
Source: MapMan bin assignment (PLAZA 5.0)

Genes assigned to this bin (1):
- LOC115952948 (DNA gyrase subunit B, chloroplastic/mitochondrial-like)

MapMan bin: Cell cycle organisation > organellar DNA replication > DNA gyrase complex > subunit B
Identifier: 13.5.3.2
Parent bin: Cell cycle organisation > organellar DNA replication > DNA gyrase complex
